Organism: Hamiltosporidium magnivora. Proteins placed by automatic annotation (unreviewed entries).

Other members. Genes: CWI36_0079p0030 (A0A4Q9LLJ6)

Pathway: IMP biosynthesis via salvage pathway (purine metabolism) in Hamiltosporidium magnivora.
